Pathway: Cobalamin transport and metabolism - Syngnathoides biaculeatus (alligator pipefish)
KEGG pathway sbia04980
Organism: Syngnathoides biaculeatus (alligator pipefish) (Eukaryotes > Animals > Fishes > other Teleostei)
Genes are placed on KEGG's reference pathway by orthology. The organism may not use every step.
Class: Organismal Systems > Digestive system

Interactions and regulation (reference wiring, genes placed by orthology)
Key: -> activation, -| inhibition, => induced expression, =| repressed expression, --- binding, -+- dissociation, ..> indirect effect, -/- lost interaction, ... state change.
znf143b --- hcfc1a
znf143b is linked to thap11 (relation type not given)
hcfc1a => mmachc
mmab -> Cob(II)alamin (binding/association)
Cobamide coenzyme -> mmut
Cobamide coenzyme --- mmaa
mmaa --- mmut
tcn2 --- Cyanocobalamin/Methylcobalamin/Cobamide coenzyme
tcn2 -+- Cyanocobalamin/Methylcobalamin/Cobamide coenzyme
Hydroxocobalamin/Cyanocobalamin/Methylcobalamin -> mmachc (binding/association)
Cob(II)alamin --- mmadhca/133512217 [MMADHC]
Cob(II)alamin -> mmadhca/133512217 [MMADHC] (binding/association)
mmadhca/133512217 [MMADHC] ... Cob(II)alamin
[Methionine synthase]-cob(II)alamin -> mtrr (binding/association)

Genes
mtr (133495181): methionine synthase isoform X1 [K00548; EC 2.1.1.13]
mtrr (133492524): methionine synthase reductase [K00597; EC 1.16.1.8]
mmab (133499084): cob(I)alamin adenosyltransferase [K00798; EC 2.5.1.17]
mmut (133496373): methylmalonyl-CoA mutase, mitochondrial [K01847; EC 5.4.99.2]
abcd4 (133496725): ATP-binding cassette sub-family D member 4 isoform X1 [K05678; EC 7.6.2.8]
mmaa (133506059): GTPase [K07588; EC 3.6.5.-]
prdx2 (133505994): peroxiredoxin-2 isoform X1 [K13279; EC 1.11.1.24]
prdx1 (133510412): peroxiredoxin-1 [K13279; EC 1.11.1.24]
lmbrd1 (133510126): lysosomal cobalamin transport escort protein LMBD1 [K14617]
mmachc (133503664): cyanocobalamin reductase (cyanide-eliminating) / alkylcobalamin dealkylase [K14618; EC 1.16.1.6, 2.5.1.151]
tcn2 (133499265): transcobalamin-2 [K14619]
hcfc1a (133507249): host cell factor 1a [K14966]
znf143b (133502096): zinc finger protein 143/76 [K20828]
thap11 (133498427): THAP domain-containing protein 11 [K23211]
mmadhca (133491340): cobalamin trafficking protein CblD [K26006]
133512217: cobalamin trafficking protein CblD [K26006]
